# Biosynthesis of unsaturated fatty acids - Pendulispora rubella
KEGG pathway prue01040
Organism: Pendulispora rubella (Prokaryotes > Bacteria > Myxococcota > Pendulispora)
Derived from the reference map by orthology, which does not show that the pathway is active here.
Class: Metabolism > Lipid metabolism

Reactions:
(6Z,9Z,12Z,15Z,18Z,21Z)-Tetracosahexaenoyl-CoA => (2E,6Z,9Z,12Z,15Z,18Z,21Z)-Tetracosaheptaenoyl-CoA. (6Z,9Z,12Z,15Z,18Z,21Z)-Tetracosahexaenoyl-CoA + Oxygen <=> (2E,6Z,9Z,12Z,15Z,18Z,21Z)-Tetracosaheptaenoyl-CoA + Hydrogen peroxide (R07934, EC 1.3.3.6). Catalysed by acyl-CoA oxidase: LVJ94_32315.
(6Z,9Z,12Z,15Z,18Z)-Tetracosapentaenoyl-CoA => (2E,6Z,9Z,12Z,15Z,18Z)-Tetracosahexaenoyl-CoA. (6Z,9Z,12Z,15Z,18Z)-Tetracosapentaenoyl-CoA + Oxygen <=> (2E,6Z,9Z,12Z,15Z,18Z)-Tetracosahexaenoyl-CoA + Hydrogen peroxide (R07950, EC 1.3.3.6). Catalysed by acyl-CoA oxidase: LVJ94_32315.
Palmitoyl-CoA => Hexadecanoic acid. Palmitoyl-CoA + H2O <=> CoA + Hexadecanoic acid (R01274, EC 3.1.2.2, 3.1.2.20, 3.1.2.-). Catalysed by acyl-CoA thioesterase I: LVJ94_23570; acyl-CoA thioesterase II: tesB (LVJ94_01245).
Octadecanoyl-[acyl-carrier protein] => Oleoyl-[acyl-carrier protein]. Octadecanoyl-[acyl-carrier protein] + 2 Reduced ferredoxin + Oxygen + 2 H+ <=> Oleoyl-[acyl-carrier protein] + 2 Oxidized ferredoxin + 2 H2O (R03370, EC 1.14.19.2). Catalysed by acyl-[acyl-carrier protein] desaturase: LVJ94_16330.
Stearoyl-CoA => Oleoyl-CoA. Stearoyl-CoA + 2 Ferrocytochrome b5 + Oxygen + 2 H+ <=> Oleoyl-CoA + 2 Ferricytochrome b5 + 2 H2O (R02222, EC 1.14.19.1). Catalysed by stearoyl-CoA desaturase (Delta-9 desaturase): LVJ94_09390, LVJ94_30270.
Links Stearoyl-CoA and Oleoyl-CoA. Stearoyl-CoA + NADPH + H+ + Oxygen <=> Oleoyl-CoA + NADP+ + 2 H2O (R12048, EC 1.14.19.-). Catalysed by NADPH-dependent stearoyl-CoA 9-desaturase: LVJ94_07615; stearoyl-CoA 9-desaturase NADPH oxidoreductase: LVJ94_07610.
Palmitoyl-CoA => Palmitoleoyl-CoA. Palmitoyl-CoA + 2 Ferrocytochrome b5 + Oxygen + 2 H+ <=> Palmitoleoyl-CoA + 2 Ferricytochrome b5 + 2 H2O (R12173, EC 1.14.19.1). Catalysed by stearoyl-CoA desaturase (Delta-9 desaturase): LVJ94_09390, LVJ94_30270.
